EMBL GEMs Nissabacter archeti 2134, a genome-scale metabolic model of Nissabacter archeti 2134: subsystems with one or two reactions
The model file names no subsystems; reactions are grouped by the subsystem or pathway that their identifiers have in BiGG, VMH, KEGG or MetaCyc, so a group may be only a fragment of its pathway.

Aromatic Acid Breakdown
1. HPA permease (3HOXPACt2pp)
   H+ [periplasm] + 3 Hydroxyphenylacetic acid [periplasm] → H+ [cytosol] + 3 Hydroxyphenylacetic acid [cytosol]
   Genes: WP_072928219.1 or WP_072929729.1
2. HPA monooxygenase (3HPAOX), EC 1.14.14.9
   H+ + NADH + O2 + 3 Hydroxyphenylacetic acid → H2O + NAD+ + 3-4-Dihydroxyphenylacetate  (cytosol)
   Genes: WP_072930269.1 and WP_072930272.1

Benzoate degradation
1. 3-oxoadipyl-CoA thiolase (3OXCOAT), EC 2.3.1.174
   CoA + 3-Oxoadipyl-CoA → Acetyl-CoA + Succinyl-CoA  (cytosol)
   Genes: WP_072928144.1

Urea cycle and metabolism of amino groups
1. 4-Aminobutyraldehyde:NAD+ oxidoreductase (4ABUTD), EC 1.2.1.3
   4-Aminobutanal + H2O + NADP+ → 4-Aminobutanoate + 2 H+ + NADPH  (cytosol)
   Genes: WP_072926824.1 or WP_072927730.1

Tyrosine metabolism
1. 5 carboxymethyl 2 hydroxymuconate delta isomerase (5CM2HMUDI), EC 5.3.3.10
   5-Carboxymethyl-2-hydroxymuconate → 5-Carboxy-2-oxohept-3-enedioate  (cytosol)
2. 2-hydroxyhepta-2,4-diene-1,7-dioate isomerase (HHDDI)
   2-Hydroxyhepta-2-4-dienedioate ⇌ 2-Oxohept-3-ene-1,7-dioate  (cytosol)
   Genes: WP_072926361.1 or WP_072930019.1

Fatty Acid Degradation
1. Acyl-CoA dehydrogenase (butanoyl-CoA) (ACOAD1), EC 1.3.99.2
   Crotonoyl-CoA + H+ + NADH → Butanoyl-CoA + NAD+  (cytosol)
   Genes: WP_072927999.1 or WP_072928090.1
2. Acyl-CoA dehydrogenase (hexanoyl-CoA) (ACOAD2), EC 1.3.1.44
   H+ + Trans-Hex-2-enoyl-CoA + NADH → Hexanoyl-CoA (n-C6:0CoA) + NAD+  (cytosol)
   Genes: WP_072926754.1 or WP_072928090.1

Vitamins and Cofactor Biosynthesis
1. Acyl Carrier Protein Synthase (ACPS), EC 3.6.1.-
   CoA + H2O → 2 H+ + Pantetheine 4'-phosphate + Adenosine 3',5'-bisphosphate  (cytosol)
   Genes: WP_072933290.1

Redox Metabolism
1. Aldehyde dehydrogenase  formaldehyde  NAD (ALDD1), EC 1.2.1.46
   Formaldehyde + H2O + NAD+ → Formate + 2 H+ + NADH  (cytosol)
   Genes: WP_072928397.1 or WP_072929174.1 or WP_072929569.1

ATP-driven transport
1. L-arginine transport via ABC system (ARGabc), EC 3.6.3.21
   ATP [cytosol] + H2O [cytosol] + L-Arginine [extracellular space] → ADP [cytosol] + L-Arginine [cytosol] + H+ [cytosol] + Phosphate [cytosol]
   Genes: WP_072925886.1 and WP_072925892.1 and WP_072925898.1 and WP_072925900.1

ARG transport
1. Arginine/ornithine antiporter (ARGORNt7)
   Ornithine [cytosol] + L-Arginine [extracellular space] ⇌ L-Arginine [cytosol] + Ornithine [extracellular space]
   Genes: WP_072929802.1

Alanine, aspartate and glutamate metabolism
1. Aspartate 4-decarboxylase (ASP4DC), EC 4.1.1.12
   L-Aspartate + H+ → L-Alanine + CO2  (cytosol)
   Genes: WP_072928214.1

Alternate Carbon and Nitrogen source, Amines and Polyamines Metabolism
1. Betaine-aldehyde dehydrogenase (BETALDHy), EC 1.2.1.8
   Betaine aldehyde + H2O + NADP+ → Glycine betaine + 2 H+ + NADPH  (cytosol)
   Genes: WP_072925974.1 or WP_072929569.1
2. CHOLINE-SULFATASE-RXN (CHOLSH), EC 3.1.6.6
   H2O + Choline sulfate → Choline + H+ + Sulfate  (cytosol)
   Genes: WP_072928615.1

Cellulose Metabolism
1. Cellobiose phosphorylase (CEPA), EC 2.4.1.20
   Phosphate + Cellobiose ⇌ D-Glucose 1-phosphate + D-Glucose  (cytosol)
   Genes: WP_072930058.1

Other Amino Acid Metabolism
1. Choline dehydrogenase (CHOLD), EC 1.1.1.1
   Choline + NAD+ → Betaine aldehyde + H+ + NADH  (cytosol)
   Genes: WP_072925973.1 or WP_072928407.1 or WP_072930799.1

Nucleotides
1. Adenylate kinase (CPK1)
   CMP + CTP ⇌ 2 CDP  (cytosol)
   Genes: WP_072926446.1
2. Adenylate kinase (CYTK2_1)
   CTP + DCMP ⇌ CDP + DCDP  (cytosol)
   Genes: WP_072926446.1

Nucleotide Metabolism
1. CTP synthase  NH3 (CTPS1), EC 6.3.4.2
   ATP + Ammonium + UTP → ADP + CTP + 2 H+ + Phosphate  (cytosol)
   Genes: WP_072926761.1
2. 5-Methylcytosine aminohydrolase (MCSNAH), EC 3.5.4.1
   H+ + H2O + 5-Methylcytosine ⇌ Ammonium + Thymine  (cytosol)
   Genes: WP_072930405.1

Secondary transporters
1. 2-dehydro-3-deoxy-D-gluconate transport via proton symport, reversible (DDGLCNt2r)
   2-Dehydro-3-deoxy-D-gluconate [extracellular space] + H+ [extracellular space] ⇌ 2-Dehydro-3-deoxy-D-gluconate [cytosol] + H+ [cytosol]
   Genes: WP_072933030.1
2. D sorbitol transport in via proton symport (SBTt2)
   H+ [extracellular space] + D-Sorbitol [extracellular space] → H+ [cytosol] + D-Sorbitol [cytosol]
   Genes: WP_072928875.1

UTP/CTP de novo Synthesis
1. DHORD3, EC 1.3.3.1
   (S)-Dihydroorotate + Menaquinone 6 ⇌ Orotate + Menaquinol 6  (cytosol)
   Genes: WP_079205247.1

Methane metabolism
1. Formate dehydrogenase (FDH), EC 1.2.1.2
   Formate + NAD+ → CO2 + NADH  (cytosol)
   Genes: (WP_072927734.1 and WP_072929739.1) or (WP_072927734.1 and WP_072933040.1) or (WP_072929739.1 and WP_072932360.1)

Energy Metabolism
1. Quinon:iron(III) oxidoreductase (FERIRDe)
   2 Fe3+ [extracellular space] + Ubiquinol [cytosol] → 2 Fe2+ [extracellular space] + 2 H+ [extracellular space] + Ubiquinone [cytosol]

Iron uptake and metabolism
1. Flavodoxin reductase (NADPH) (FLDR2)
   2 Flavodoxin semi oxidized + NADPH → 2 Flavodoxin reduced + H+ + NADP+  (cytosol)
   Genes: (WP_072926287.1 and WP_072931582.1) or (WP_072931582.1 and WP_072932709.1)

Membrane bioenergetics
1. FMN reductase  NADPH dependent (FMNRy)
   FMN + H+ + NADPH → NADP+ + Flavin mononucleotide reduced  (cytosol)

Photosynthesis
1. Ferredoxin---NADP+ reductase (FNOR), EC 1.18.1.2
   H+ + NADP+ + 2 Reduced ferredoxin ⇌ NADPH + 2 Oxidized ferredoxin  (cytosol)

Glycolysis
1. GADktpp, EC 1.1.99.3
   FAD [cytosol] + D-Gluconate [periplasm] ⇌ FADH2 [cytosol] + 2-Dehydro-D-gluconate [periplasm]
   Genes: WP_072928104.1 and WP_072928106.1

Glucan Metabolism
1. Glucan hydrolysis by beta-1,4- and beta-1,3 glucosidase (GLS)
   3 H2O + Beta-1,3/1,4-glucan (Barley, n=4, Glc beta1->3,4 Glc) → 4 D-Glucose  (cytosol)
   Genes: WP_072928107.1 or WP_072928263.1
2. Glucan hydrolysis by beta-1,4- and beta-1,3 glucosidase (GLS2)
   5 H2O + Beta-1,3/1,4-glucan (Barley, n=6, Glc beta1->3,4 Glc) → 6 D-Glucose  (cytosol)
   Genes: WP_072928107.1 or WP_072928263.1

Calvin cycle/Pentose phosphate pathway
1. Glyoxalase I; Ni-dependent (GLYOX_1), EC 4.4.1.5
   (R)-S-Lactoylglutathione ⇌ Reduced glutathione + Methylglyoxal  (cytosol)
   Genes: WP_072930891.1

Purine metabolism
1. Gnnuc (GNNUC), EC 3.2.2.8
   Guanosine + H2O → Guanine + D-Ribose  (cytosol)
   Genes: WP_072926105.1

Glutathione metabolism
1. Glutathione peridoxase (GTHPi), EC 1.11.1.9
   2 Reduced glutathione + Hydrogen peroxide → Oxidized glutathione + 2 H2O  (cytosol)
   Genes: WP_072929419.1 or WP_072930952.1

Butanoate metabolism
1. HCO3 equilibration reaction (HCO3E), EC 4.2.1.1
   CO2 + H2O ⇌ H+ + Bicarbonate  (cytosol)
   Genes: WP_072928893.1 or WP_072932819.1 (can also be spontaneous)

Central Metabolism
1. Inositol 2-dehydrogenase (INS2D), EC 1.1.1.18
   Myo-Inositol + NAD+ → H+ + NADH + 2-Inosose  (cytosol)
   Genes: WP_072927573.1 or WP_072929312.1 or WP_072929329.1 or WP_072933364.1

Laminarine Metabolism
1. Laminaribiase (LMN2)
   H2O + Laminaribiose → 2 D-Glucose  (cytosol)
   Genes: WP_072928107.1 or WP_072928263.1

Polyprenyl Metabolism
1. 2C-methyl-D-erythritol 2,4 cyclodiphosphate dehydratase (MECDPDH)
   2-C-methyl-D-erythritol 2,4-cyclodiphosphate + H+ → 1-hydroxy-2-methyl-2-(E)-butenyl 4-diphosphate + H2O  (cytosol)
   Genes: WP_072930238.1

Inositol phosphate metabolism
1. Myo Inositol 1 phosphate synthase (MI1PS), EC 5.5.1.4
   D-Glucose 6-phosphate → 1D-myo-Inositol 1-phosphate  (cytosol)
   Genes: WP_072931170.1

1 2 Propanediol Catabolism
1. Methylmalonate-semialdehyde dehydrogenase (propanol) (MMSAD2), EC 1.2.1.87
   CoA + NAD+ + Propanal ⇌ H+ + NADH + Propanoyl-CoA  (cytosol)

Inositol Metabolism
1. Methylmalonate-semialdehyde dehydrogenase (malonic semialdehyde) (MMSAD3), EC 1.2.1.27
   CoA + Malonate semialdehyde + NAD+ → Acetyl-CoA + CO2 + NADH  (cytosol)
   Genes: WP_072927581.1

Oxidoreduction of electron transfer metabolites
1. NADH dehydrogenase (ubiquinone-8 & 3.5 protons) (NADH6), EC 1.6.5.3
   4.5 H+ [cytosol] + NADH [cytosol] + Ubiquinone-8 [cytosol] → NAD+ [cytosol] + Ubiquinol-8 [cytosol] + 3.5 H+ [extracellular space]
   Genes: WP_072930519.1 and WP_072930521.1 and WP_072930522.1 and WP_072930525.1 and WP_072930527.1 and WP_072930529.1 and WP_072930531.1 and WP_072930533.1 and WP_072930536.1 and WP_072930539.1 and WP_072930541.1 and WP_072930543.1 and WP_072930545.1
2. Succinyl-coA reductase (NADPH) (SSCOARy), EC 1.2.1.76
   H+ + NADPH + Succinyl-CoA ⇌ CoA + NADP+ + Succinic semialdehyde  (cytosol)
   Genes: WP_079205329.1

Other
1. Ammomnium proton dissociation (NH3c)
   H+ + Ammonia ⇌ Ammonium  (cytosol)
   Genes: none (spontaneous)

Biomass and maintenance functions
1. Nucleoside-triphosphatase (ATP) (NTP1), EC 3.6.4.9
   ATP + H2O → ADP + H+ + Phosphate  (cytosol)
   Genes: WP_072927007.1 or WP_072927100.1 or WP_072928672.1
2. ATP maintenance requirement (ATPM), EC 3.6.1.15, 3.6.1.3, 3.6.1.5
   ATP + H2O → ADP + H+ + Phosphate  (cytosol)
   Genes: none (spontaneous)

Pyrimidine metabolism
1. Nucleoside-triphosphatase (UTP) (NTP7), EC 3.6.1.5
   H2O + UTP → H+ + Phosphate + UDP  (cytosol)
   Genes: WP_072933750.1
2. Uridine kinase (ITP:Uridine) (URIK3), EC 2.7.1.48
   ITP + Uridine → H+ + IDP + UMP  (cytosol)
   Genes: WP_072927435.1

Nitrite metabolism
1. NTRARz
   Nitrate + Reduced thioredoxin → H2O + Nitrite + Oxidized thioredoxin  (cytosol)
   Genes: WP_072926562.1

Amino acids and related molecules
1. Ornithine transaminase (ORNTA_1), EC 2.6.1.13
   2-Oxoglutarate + L Ornithine → L-Glutamate + L-Glutamate 5-semialdehyde  (cytosol)
   Genes: WP_072932864.1
2. Ornithine transacetylase (ORNTAC_1), EC 2.3.1.35
   N2-Acetyl-L-ornithine + L-Glutamate ⇌ N-Acetyl-L-glutamate + L Ornithine  (cytosol)

Amino Acid Metabolism
1. Ornithine transacetylase (ORNTAC), EC 2.3.1.35
   N2-Acetyl-L-ornithine + L-Glutamate ⇌ N-Acetyl-L-glutamate + Ornithine  (cytosol)
   Genes: WP_072928259.1
2. Phosphoserine:homoserine phosphotransferase (STPT1)
   L-Homoserine + O-Phospho-L-serine → O-Phospho-L-homoserine + L-Serine  (cytosol)
   Genes: WP_072927473.1

Photorespiration/Glyoxylate Degredation
1. Oxalate decarboxylase (OXADC), EC 4.1.1.2
   H+ + Oxalate → CO2 + Formate  (cytosol)
   Genes: WP_072929334.1

Respiration
1. Polyphosphate kinase (PPK2r)
   ATP + Diphosphate → ADP + Inorganic triphosphate  (cytosol)
   Genes: WP_072930321.1
2. Polyphosphate kinase (PPKr)
   ATP + Phosphate → ADP + Diphosphate  (cytosol)
   Genes: WP_072930321.1

Vitamin B6 metabolism
1. Pyridoxine oxidase (PYDXNO), EC 1.4.3.5
   O2 + Pyridoxine → Hydrogen peroxide + Pyridoxal  (cytosol)
   Genes: WP_072927012.1

Raffinose Metabolism
1. Raffinose hydrolyzing enzyme (RAFH), EC 3.2.1.26
   H2O + Raffinose → D-Fructose + Melibiose  (cytosol)
   Genes: WP_072932251.1

Pentose and glucuronate interconversions
1. RBK Dr (RBK_Dr), EC 2.7.1.16, 2.7.1.47
   ATP + D-Ribulose → ADP + H+ + D-Ribulose 5-phosphate  (cytosol)
   Genes: WP_072929352.1

Fructose and mannose metabolism
1. D sorbitol dehydrogenase  D fructose producing (SBTD_D2), EC 1.1.1.15
   NAD+ + D-Sorbitol → D-Fructose + H+ + NADH  (cytosol)
   Genes: WP_072927491.1

SUCC transport
1. Succinate transport via ABC system (SUCCabc)
   ATP [cytosol] + H2O [cytosol] + Succinate [extracellular space] → ADP [cytosol] + H+ [cytosol] + Phosphate [cytosol] + Succinate [cytosol]
   Genes: WP_072927286.1

FUM transport
1. Succinate:fumarate antiporter (SUCFUMt)
   Succinate [cytosol] + Fumarate [extracellular space] ⇌ Fumarate [cytosol] + Succinate [extracellular space]
   Genes: WP_072926975.1 or WP_072928421.1

Cofactor and Prosthetic Group Metabolism
1. Hydrogen peroxide reductase (thioredoxin) (THIORDXi), EC 1.11.1.16
   Hydrogen peroxide + Reduced thioredoxin → 2 H2O + Oxidized thioredoxin  (cytosol)
   Genes: WP_072930952.1 or (WP_072926822.1 and WP_072930345.1) or (WP_072930345.1 and WP_072931266.1)

Thiamine metabolism
1. Thiaminase (TMN), EC 3.5.99.2
   H2O + Thiamin → 4-Amino-5-hydroxymethyl-2-methylpyrimidine + 4-Methyl-5-(2-hydroxyethyl)-thiazole + H+  (cytosol)

Tryptophan metabolism
1. Tryptophan transaminase (TRPTA), EC 2.6.1.27
   2-Oxoglutarate + L-Tryptophan ⇌ L-Glutamate + Indolepyruvate  (cytosol)
   Genes: WP_072925937.1 or WP_072928576.1 or WP_072930599.1 or WP_072932968.1

Transport, ABC system
1. Urea transport via ABC system (periplasm) (UREAabcpp)
   ATP [cytosol] + H2O [cytosol] + Urea [periplasm] → ADP [cytosol] + H+ [cytosol] + Phosphate [cytosol] + Urea [cytosol]
   Genes: WP_072927689.1 and WP_072927690.1 and WP_072927692.1 and WP_072927694.1 and WP_072927910.1

Nucleotides and nucleic acids
1. Uricase (URIC), EC 1.7.3.3
   2 H2O + O2 + Urate → Allantoin + CO2 + Hydrogen peroxide  (cytosol)
   Genes: WP_072926811.1 or (WP_072926769.1 and WP_072926771.1 and WP_072929626.1 and WP_072930099.1)

Xylan Metabolism
1. Exo-xylosidase (XYLOS2)
   2 H2O + Xylotriose ⇌ 3 D-Xylose  (cytosol)
   Genes: WP_072928107.1 or WP_072928263.1
2. Exo-xylosidase (XYLOS3)
   H2O + Xylobiose ⇌ 2 D-Xylose  (cytosol)
   Genes: WP_072928107.1 or WP_072928263.1